Organism: Equus caballus

Receptors in cell-cell communication lists:
1. DSC1: listed by ConnectomeDB2025; inferred from the human pair; PMID 27298358
2. DSC2: listed by ConnectomeDB2025; inferred from the human pair; PMID 27298358
3. DSC3: listed by ConnectomeDB2025; inferred from the human pair; PMID 27298358
4. [this ligand]: listed by ConnectomeDB2025; inferred from the human pair; PMID 21098030

Ligand: DSG2